Organism: Halorientalis persicus. Proteins placed by automatic annotation (unreviewed entries).

Sub-pathway: 2-amino-4-hydroxy-6-hydroxymethyl-7,8-dihydropteridine diphosphate from 7,8-dihydroneopterin triphosphate
Step 3 of 4: dihydroneopterin aldolase (EC 4.1.2.25). Genes: mptD (SAMN05216388_101616, A0A1H8RC64)
  7,8-dihydroneopterin = 6-hydroxymethyl-7,8-dihydropterin + glycolaldehyde [RHEA:10540]
Step 4 of 4: 2-amino-4-hydroxy-6-hydroxymethyldihydropteridine diphosphokinase (EC 2.7.6.3). Genes: mptE (SAMN05216388_100841, A0A1H8LWY7)
  6-hydroxymethyl-7,8-dihydropterin + ATP = (7,8-dihydropterin-6-yl)methyl diphosphate + AMP + H(+) [RHEA:11412]

Pathway: tetrahydrofolate biosynthesis (cofactor biosynthesis) in Halorientalis persicus.
